Teichoic acid biosynthesis - Usitatibacter palustris
KEGG pathway upl00552
Organism: Usitatibacter palustris (Prokaryotes > Bacteria > Betaproteobacteria > Usitatibacter)
Derived from the reference map by orthology, which does not show that the pathway is active here.
Class: Metabolism > Glycan biosynthesis and metabolism

## Reactions
* di-trans,poly-cis-Undecaprenyl diphosphate => di-trans,poly-cis-Undecaprenyl phosphate. di-trans,poly-cis-Undecaprenyl diphosphate + H2O <=> di-trans,poly-cis-Undecaprenyl phosphate + Orthophosphate (R05627, EC 3.6.1.27). Catalysed by undecaprenyl-diphosphatase: uppP (DSM104440_00046).
* UDP-N-acetyl-D-glucosamine + di-trans,poly-cis-Undecaprenyl phosphate => N-Acetyl-alpha-D-glucosaminyl-diphospho-ditrans,octacis-undecaprenol. UDP-N-acetyl-D-glucosamine + di-trans,poly-cis-Undecaprenyl phosphate <=> N-Acetyl-alpha-D-glucosaminyl-diphospho-ditrans,octacis-undecaprenol + UMP (R12859, EC 2.7.8.33). Catalysed by UDP-GlcNAc:undecaprenyl-phosphate/decaprenyl-phosphate GlcNAc-1-phosphate transferase: wecA (DSM104440_02507).
